MapMan bin: Cell cycle organisation > mitosis and meiosis > meiotic recombination > meiotic exit
Species: Malus domestica
Database: MapMan bin assignment (PLAZA 5.0)
Identifier: 13.3.5.6
Parent bin: Cell cycle organisation > mitosis and meiosis > meiotic recombination
Child terms with annotated genes: Cell cycle organisation > mitosis and meiosis > meiotic recombination > meiotic exit > meiotic exit regulator (MS5/TDM1) (4)

Cell cycle organisation > mitosis and meiosis > meiotic recombination > meiotic exit > meiotic exit regulator (MS5/TDM1) (4):
- MD05G1271200
- MD02G1127900
- MD15G1243100
- MD10G1251800
